Organism: Pedobacter endophyticus. Proteins placed by automatic annotation (unreviewed entries).

Sub-pathway: thiamine diphosphate from thiamine phosphate
Step 1 of 1: thiamine-phosphate kinase (EC 2.7.4.16). Genes: thiL (IZT61_13220, A0A7U3SPL9)
  thiamine phosphate + ATP = thiamine diphosphate + ADP [RHEA:15913]

Pathway: thiamine diphosphate biosynthesis (cofactor biosynthesis) in Pedobacter endophyticus.
